Citrate cycle (TCA cycle) - Metapseudomonas otitidis
KEGG pathway poj00020
Organism: Metapseudomonas otitidis (Prokaryotes > Bacteria > other Gammaproteobacteria > Metapseudomonas)
Projected from a reference pathway through KEGG orthologs, so not all of it need apply to this organism.
Class: Metabolism > Carbohydrate metabolism

Citrate cycle (TCA cycle, Krebs cycle) (module M00009, complete in this genome):
1) Acetyl-CoA + Oxaloacetate <=> Citrate. Citrate + CoA <=> Acetyl-CoA + H2O + Oxaloacetate (R00351, EC 2.3.3.1, 2.3.3.5). Catalysed by citrate synthase: gltA (PtoMrB4_35440); 2-methylcitrate synthase: prpC (PtoMrB4_18650).
2) Citrate <=> Isocitrate. Citrate <=> cis-Aconitate + H2O (R01325, EC 4.2.1.3). Catalysed by aconitate hydratase 2 / 2-methylisocitrate dehydratase: acnB (PtoMrB4_18860); aconitate hydratase A / 2-methylisocitrate dehydratase: acnA (PtoMrB4_33890). Then: Isocitrate <=> cis-Aconitate + H2O (R01900, EC 4.2.1.3). Catalysed by aconitate hydratase 2 / 2-methylisocitrate dehydratase: acnB; aconitate hydratase A / 2-methylisocitrate dehydratase: acnA. Alternatively: Citrate <=> Isocitrate (R01324, EC 4.2.1.3). Catalysed by aconitate hydratase 2 / 2-methylisocitrate dehydratase: acnB; aconitate hydratase A / 2-methylisocitrate dehydratase: acnA.
3) Isocitrate => 2-Oxoglutarate. Isocitrate + NADP+ <=> Oxalosuccinate + NADPH + H+ (R01899, EC 1.1.1.42). Catalysed by isocitrate dehydrogenase: idh (PtoMrB4_22810), icd (PtoMrB4_22820). Then: Oxalosuccinate <=> 2-Oxoglutarate + CO2 (R00268, EC 1.1.1.42). Catalysed by isocitrate dehydrogenase: idh, icd. Alternatively: Isocitrate + NADP+ <=> 2-Oxoglutarate + CO2 + NADPH + H+ (R00267, EC 1.1.1.42). Catalysed by isocitrate dehydrogenase: idh, icd.
4) 2-Oxoglutarate + Enzyme N6-(lipoyl)lysine => [Dihydrolipoyllysine-residue succinyltransferase] S-succinyldihydrolipoyllysine. 2-Oxoglutarate + Thiamin diphosphate <=> 3-Carboxy-1-hydroxypropyl-ThPP + CO2 (R00621, EC 1.2.4.2). Catalysed by 2-oxoglutarate dehydrogenase E1 component: sucA (PtoMrB4_35390). Then: 3-Carboxy-1-hydroxypropyl-ThPP + Enzyme N6-(lipoyl)lysine <=> [Dihydrolipoyllysine-residue succinyltransferase] S-succinyldihydrolipoyllysine + Thiamin diphosphate (R03316, EC 1.2.4.2). Catalysed by 2-oxoglutarate dehydrogenase E1 component: sucA. Alternatively: 2-Oxoglutarate + Enzyme N6-(lipoyl)lysine <=> [Dihydrolipoyllysine-residue succinyltransferase] S-succinyldihydrolipoyllysine + CO2 (R01700, EC 1.2.4.2). Catalysed by 2-oxoglutarate dehydrogenase E1 component: sucA.
5) [Dihydrolipoyllysine-residue succinyltransferase] S-succinyldihydrolipoyllysine <=> Succinyl-CoA + Enzyme N6-(dihydrolipoyl)lysine. Succinyl-CoA + Enzyme N6-(dihydrolipoyl)lysine <=> CoA + [Dihydrolipoyllysine-residue succinyltransferase] S-succinyldihydrolipoyllysine (R02570, EC 2.3.1.61). Catalysed by 2-oxoglutarate dehydrogenase E2 component (dihydrolipoamide succinyltransferase): sucB (PtoMrB4_35380).
6) Enzyme N6-(dihydrolipoyl)lysine <=> Enzyme N6-(lipoyl)lysine. Enzyme N6-(dihydrolipoyl)lysine + NAD+ <=> Enzyme N6-(lipoyl)lysine + NADH + H+ (R07618, EC 1.8.1.4). Catalysed by dihydrolipoyl dehydrogenase: lpdG (PtoMrB4_35370).
7) Succinyl-CoA <=> Succinate. ATP + Succinate + CoA <=> ADP + Orthophosphate + Succinyl-CoA (R00405, EC 6.2.1.5). Catalysed by succinyl-CoA synthetase alpha subunit: sucD (PtoMrB4_35350); succinyl-CoA synthetase beta subunit: sucC (PtoMrB4_35360). Alternatively: Succinyl-CoA + Acetate <=> Acetyl-CoA + Succinate (R10343, EC 2.8.3.18). Catalysed by succinyl-CoA:acetate CoA-transferase: PtoMrB4_55100.
8) Succinate <=> Fumarate. Quinone + Succinate <=> Hydroquinone + Fumarate (R02164, EC 1.3.5.1). Catalysed by succinate dehydrogenase flavoprotein subunit: sdhA (PtoMrB4_35410); succinate dehydrogenase iron-sulfur subunit: sdhB (PtoMrB4_35400); succinate dehydrogenase cytochrome b subunit: sdhC (PtoMrB4_35430); succinate dehydrogenase membrane anchor subunit: sdhD (PtoMrB4_35420).
9) Fumarate <=> (S)-Malate. (S)-Malate <=> Fumarate + H2O (R01082, EC 4.2.1.2). Catalysed by fumarate hydratase, class I: PtoMrB4_13300; fumarate hydratase, class II: fumC1 (PtoMrB4_11880), fumC2 (PtoMrB4_24530).
10) (S)-Malate => Oxaloacetate. (S)-Malate + Quinone <=> Oxaloacetate + Hydroquinone (R00361, EC 1.1.5.4). Catalysed by malate dehydrogenase (quinone): mqo1 (PtoMrB4_22270), mqo2 (PtoMrB4_47320).

Pyruvate oxidation, pyruvate => acetyl-CoA (module M00307, complete in this genome):
1) Pyruvate + Thiamin diphosphate => 2-(alpha-Hydroxyethyl)thiamine diphosphate. Pyruvate + Thiamin diphosphate <=> 2-(alpha-Hydroxyethyl)thiamine diphosphate + CO2 (R00014, EC 1.2.4.1). Catalysed by pyruvate dehydrogenase E1 component: PtoMrB4_51470.
2) 2-(alpha-Hydroxyethyl)thiamine diphosphate + Enzyme N6-(lipoyl)lysine <=> [Dihydrolipoyllysine-residue acetyltransferase] S-acetyldihydrolipoyllysine + Thiamin diphosphate (R03270, EC 1.2.4.1). Catalysed by pyruvate dehydrogenase E1 component: PtoMrB4_51470.
3) [Dihydrolipoyllysine-residue acetyltransferase] S-acetyldihydrolipoyllysine <=> Acetyl-CoA + Enzyme N6-(dihydrolipoyl)lysine. Acetyl-CoA + Enzyme N6-(dihydrolipoyl)lysine <=> CoA + [Dihydrolipoyllysine-residue acetyltransferase] S-acetyldihydrolipoyllysine (R02569, EC 2.3.1.12). Catalysed by pyruvate dehydrogenase E2 component (dihydrolipoyllysine-residue acetyltransferase): PtoMrB4_34320, aceF (PtoMrB4_51480).
  Alternative to steps 1-3: Pyruvate => Acetyl-CoA. Pyruvate + CoA + NAD+ <=> Acetyl-CoA + CO2 + NADH + H+ (R00209, EC 1.2.1.104). Catalysed by pyruvate dehydrogenase E1 component: PtoMrB4_51470; dihydrolipoyl dehydrogenase: lpdG; pyruvate dehydrogenase E2 component (dihydrolipoyllysine-residue acetyltransferase): PtoMrB4_34320, aceF.
4) Enzyme N6-(dihydrolipoyl)lysine <=> Enzyme N6-(lipoyl)lysine. Reaction R07618 (lpdG), as in step 6 of module M00009.

Further reactions:
  Oxaloacetate => Phosphoenolpyruvate. ATP + Oxaloacetate <=> ADP + Phosphoenolpyruvate + CO2 (R00341, EC 4.1.1.49). Catalysed by phosphoenolpyruvate carboxykinase (ATP): pckA (PtoMrB4_53610).
  Pyruvate => Oxaloacetate. ATP + Pyruvate + HCO3- <=> ADP + Orthophosphate + Oxaloacetate (R00344, EC 6.4.1.1). Catalysed by pyruvate carboxylase subunit A: PtoMrB4_54910; pyruvate carboxylase subunit B: PtoMrB4_54920.

Modules complete in this genome:
  Citrate cycle, first carbon oxidation, oxaloacetate => 2-oxoglutarate (M00010)
  Citrate cycle, second carbon oxidation, 2-oxoglutarate => oxaloacetate (M00011)
  Gluconeogenesis, oxaloacetate => fructose-6P (M00003)
  Citrate cycle (TCA cycle, Krebs cycle) (M00009)
  Pyruvate oxidation, pyruvate => acetyl-CoA (M00307)
  Methylcitrate cycle (M00982)
